Organism: Trochodendron aralioides
Source: MapMan bin assignment (PLAZA 5.0)

Genes assigned to this bin (1):
- TAR629G2342

MapMan bin: External stimuli response > light > UV-B light > regulatory protein (RUP)
Identifier: 26.1.3.3
Parent bin: External stimuli response > light > UV-B light
